# RNA processing > pre-mRNA splicing > U2-type-intron-specific major spliceosome > U2 small nuclear ribonucleoprotein particle (snRNP) > splicing factor 3A complex > component SF3A3

Organism: Trochodendron aralioides
Source: MapMan bin assignment (PLAZA 5.0)

Genes assigned to this bin (1):
- TAR375G0202

Identifier: 16.2.1.2.3.3
Parent bin: RNA processing > pre-mRNA splicing > U2-type-intron-specific major spliceosome > U2 small nuclear ribonucleoprotein particle (snRNP) > splicing factor 3A complex
